Arginine biosynthesis - Rosistilla oblonga
KEGG pathway rol00220
Organism: Rosistilla oblonga (Prokaryotes > Bacteria > Planctomycetota > Rosistilla)
Derived from the reference map by orthology, which does not show that the pathway is active here.
Class: Metabolism > Amino acid metabolism

## Ornithine biosynthesis, glutamate => ornithine (module M00028, complete in this genome)
1. L-Glutamate => N-Acetyl-L-glutamate. Acetyl-CoA + L-Glutamate <=> CoA + N-Acetyl-L-glutamate (R00259, EC 2.3.1.1). Catalysed by amino-acid N-acetyltransferase: argA (CA51_52130); glutamate N-acetyltransferase / amino-acid N-acetyltransferase: argJ (CA51_35780).
2. N-Acetyl-L-glutamate => N-Acetyl-L-glutamate 5-phosphate. ATP + N-Acetyl-L-glutamate <=> ADP + N-Acetyl-L-glutamate 5-phosphate (R02649, EC 2.7.2.8). Catalysed by acetylglutamate kinase: argB (CA51_21710).
3. N-Acetyl-L-glutamate 5-phosphate => N-Acetyl-L-glutamate 5-semialdehyde. N-Acetyl-L-glutamate 5-semialdehyde + Orthophosphate + NADP+ <=> N-Acetyl-L-glutamate 5-phosphate + NADPH + H+ (R03443, EC 1.2.1.38). Catalysed by N-acetyl-gamma-glutamyl-phosphate reductase: argC (CA51_29330).
4. N-Acetyl-L-glutamate 5-semialdehyde => N-Acetylornithine. N-Acetylornithine + 2-Oxoglutarate <=> N-Acetyl-L-glutamate 5-semialdehyde + L-Glutamate (R02283, EC 2.6.1.11). Catalysed by acetylornithine/N-succinyldiaminopimelate aminotransferase: argD_1 (CA51_21700).
5. N-Acetylornithine => L-Ornithine. N-Acetylornithine + H2O <=> Acetate + L-Ornithine (R00669, EC 3.5.1.16). Catalysed by acetylornithine deacetylase: argE_1 (CA51_02380), argE_2 (CA51_52140). Alternatively: N-Acetylornithine + L-Glutamate <=> L-Ornithine + N-Acetyl-L-glutamate (R02282, EC 2.3.1.35). Catalysed by glutamate N-acetyltransferase / amino-acid N-acetyltransferase: argJ.

## Arginine biosynthesis, ornithine => arginine (module M00844, complete in this genome)
1. Carbamoyl phosphate + L-Ornithine => L-Citrulline. Carbamoyl phosphate + L-Ornithine <=> Orthophosphate + L-Citrulline (R01398, EC 2.1.3.3). Catalysed by ornithine carbamoyltransferase: argF (CA51_21690).
2. L-Citrulline + L-Aspartate => N-(L-Arginino)succinate. ATP + L-Citrulline + L-Aspartate <=> AMP + Diphosphate + N-(L-Arginino)succinate (R01954, EC 6.3.4.5). Catalysed by argininosuccinate synthase: argG (CA51_08670).
3. N-(L-Arginino)succinate => L-Arginine + Fumarate. N-(L-Arginino)succinate <=> Fumarate + L-Arginine (R01086, EC 4.3.2.1). Catalysed by argininosuccinate lyase: CA51_29050.

## Ornithine-ammonia cycle (module M00978, partly present)
1. Ammonia => L-Glutamine. ATP + L-Glutamate + Ammonia <=> ADP + Orthophosphate + L-Glutamine (R00253, EC 6.3.1.2). Catalysed by glutamine synthetase: glnA1 (CA51_32900), glnII (CA51_43740).
2. L-Glutamine => Carbamoyl phosphate. 2 ATP + L-Glutamine + HCO3- + H2O <=> 2 ADP + Orthophosphate + L-Glutamate + Carbamoyl phosphate (R00575, EC 6.3.5.5). Catalysed by carbamoyl-phosphate synthase large subunit: carB (CA51_32010); carbamoyl-phosphate synthase small subunit: carA (CA51_13880).
3. Carbamoyl phosphate => L-Citrulline. Reaction R01398 (argF), as in step 1 of module M00844.
4. L-Citrulline => N-(L-Arginino)succinate. Reaction R01954 (argG), as in step 2 of module M00844.
5. N-(L-Arginino)succinate => L-Arginine. Reaction R01086 (CA51_29050), as in step 3 of module M00844.
6. L-Arginine => CO2 + Ammonia. Reaction R13308. No gene is listed for this step.

## Further reactions
N-Acetyl-L-citrulline => L-Citrulline. N-Acetyl-L-citrulline + H2O <=> Acetate + L-Citrulline (R09107, EC 3.5.1.16). Catalysed by acetylornithine deacetylase: argE_1, argE_2.
L-Glutamate <=> Ammonia. L-Glutamate + NAD+ + H2O <=> 2-Oxoglutarate + Ammonia + NADH + H+ (R00243, EC 1.4.1.3). Catalysed by glutamate dehydrogenase (NAD(P)+): gdhA_2 (CA51_41200).
L-Glutamate <=> Ammonia. L-Glutamate + NADP+ + H2O <=> 2-Oxoglutarate + Ammonia + NADPH + H+ (R00248, EC 1.4.1.3, 1.4.1.4). Catalysed by glutamate dehydrogenase (NAD(P)+): gdhA_2; glutamate dehydrogenase (NADP+): gdhA_1 (CA51_31100).
L-Glutamine => Ammonia. L-Glutamine + H2O <=> L-Glutamate + Ammonia (R00256, EC 3.5.1.2, 6.3.5.5). Catalysed by carbamoyl-phosphate synthase large subunit: carB; carbamoyl-phosphate synthase small subunit: carA; phosphoribosylformylglycinamidine synthase subunit PurQ / glutaminase: purQ (CA51_35740).
2-Oxoglutarate => L-Glutamate. L-Aspartate + 2-Oxoglutarate <=> Oxaloacetate + L-Glutamate (R00355, EC 2.6.1.1). Catalysed by aspartate aminotransferase: aspC (CA51_49190).

## Modules complete in this genome
Ornithine biosynthesis, glutamate => ornithine (M00028)
Arginine biosynthesis, ornithine => arginine (M00844)
